Pathway: Alanine, aspartate and glutamate metabolism - Desulfurococcus mucosus
KEGG pathway dmu00250
Organism: Desulfurococcus mucosus (Prokaryotes > Archaea > Thermoproteota > Desulfurococcus)
The steps and any description are KEGG's general ones. This genome's genes are matched to them by orthology.
Only part of this genome's gene assignments is listed here.
Class: Metabolism > Amino acid metabolism

Reactions:
  4-Aminobutanoate <=> Succinate semialdehyde. 4-Aminobutanoate + 2-Oxoglutarate <=> Succinate semialdehyde + L-Glutamate (R01648, EC 2.6.1.19). Catalysed by 4-aminobutyrate aminotransferase: Desmu_0005, Desmu_0304, Desmu_0541.
  L-Glutamate <=> Ammonia + 2-Oxoglutarate. L-Glutamate + NAD+ + H2O <=> 2-Oxoglutarate + Ammonia + NADH + H+ (R00243, EC 1.4.1.3). Catalysed by glutamate dehydrogenase (NAD(P)+): Desmu_0146.
  L-Glutamate <=> Ammonia + 2-Oxoglutarate. L-Glutamate + NADP+ + H2O <=> 2-Oxoglutarate + Ammonia + NADPH + H+ (R00248, EC 1.4.1.13, 1.4.1.3). Catalysed by glutamate dehydrogenase (NAD(P)+): Desmu_0146; glutamate synthase (NADPH) small chain: Desmu_0061.
  L-Glutamine + 2-Oxoglutarate => L-Glutamate. 2 L-Glutamate + NADP+ <=> L-Glutamine + 2-Oxoglutarate + NADPH + H+ (R00114, EC 1.4.1.13). Catalysed by glutamate synthase (NADPH) small chain: Desmu_0061.
  L-Glutamate => L-Glutamine. ATP + L-Glutamate + Ammonia <=> ADP + Orthophosphate + L-Glutamine (R00253, EC 6.3.1.2). Catalysed by glutamine synthetase: Desmu_0166.
  L-Glutamine => D-Glucosamine 6-phosphate. L-Glutamine + D-Fructose 6-phosphate <=> L-Glutamate + D-Glucosamine 6-phosphate (R00768, EC 2.6.1.16). Catalysed by glutamine---fructose-6-phosphate transaminase (isomerizing): Desmu_0023, Desmu_0184.
  L-Aspartate <=> Oxaloacetate. L-Aspartate + 2-Oxoglutarate <=> Oxaloacetate + L-Glutamate (R00355, EC 2.6.1.1). Catalysed by aspartate aminotransferase: Desmu_0727.
  L-Asparagine => L-Aspartate. L-Asparagine + H2O <=> L-Aspartate + Ammonia (R00485, EC 3.5.1.1). Catalysed by L-asparaginase / beta-aspartyl-peptidase: Desmu_0593.
  L-Aspartate => N-Carbamoyl-L-aspartate. Carbamoyl phosphate + L-Aspartate <=> Orthophosphate + N-Carbamoyl-L-aspartate (R01397, EC 2.1.3.2). Catalysed by aspartate carbamoyltransferase catalytic subunit: Desmu_0535.
